Organism: Zea mays Oh43
Source: MaizeGDB_E2P2_Oh43 E2P2 pathway table (computationally predicted pathway/genome database)

Steps:
1. NADH + H2O => (R)-NADHX (spontaneous)
2. (R)-NADHX => (S)-NADHX (EC 5.1.99.6)
   enzyme: NAD(P)H-hydrate epimerase, encoded by Zm00039ab028430
3. NADH + H2O => (S)-NADHX (spontaneous)
4. ATP + (S)-NADHX => H+ + phosphate + NADH + ADP (EC 4.2.1.93)
   enzyme: ATP-dependent NAD(P)H-hydrate dehydratase, encoded by Zm00039ab170680
   follows step 2

Genes (2): Zm00039ab028430, Zm00039ab170680

Pathway name: NADH repair

Identifier: PWY-6938
Pathway class: Generation of Precursor Metabolites and Energy
Evidence in the reference record: computational

Summary (from the reference record of this pathway):
Studies in the 1950's have shown that glyceraldehyde 3-phosphate dehydrogenase slowly catalyzes the formation of a hydrated form of NADH, called NADHX, from NADH [PMID 13174589]. The equilibrium of this hydration reaction is in favor (100/1) of the hydrated form [PMID 3061454], making the reaction virtually irreversible. In addition, NADHX can be formed spontaneously from NADH under slightly acidic conditions.

NADHX and NADPHX are inhibitors of several dehydrogenases [PMID 9851831] and it is thus important to eliminate them. This is achieved by the enzyme ATP-dependent NAD(P)H-hydrate dehydratase which has been originally described from yeast [Meinhart56]. Upon identification of the yeast enzyme it was found that homologs are found in the overwhelming majority of eukaryotes and prokaryotes. The human and yeast enzymes also accept (S)-NADPHX, with higher maximal activity [PMID 21994945].

Since both (R)-NADHX and (S)-NADHX are formed, but ATP-dependent NAD(P)H-hydrate dehydratase can only accept the S-form, the R form needs to be epimerized to the S-form before it can converted back to NADH. This is achieved by the enzyme NADHX epimerase [PMID 21994945].

While the two enzymes are encoded by two different genes in yeast and humans, in Escherichia coli a single bifunctional protein (encoded by the YjeF gene) is responsible for catalyzing both reactions. However, that protein differs from the eukaryotic proteins by using ADP rather than ATP to drive the dehydration reaction [PMID 21994945].
